Tetrahydrofolate interconversion in Pollutimonas harenae

Class: One-carbon metabolism. Proteins placed by automatic annotation (unreviewed entries).

Member: glycine hydroxymethyltransferase (EC 2.1.2.1). Genes: glyA (H0A62_00415, A0A853GWC5)
  (6R)-5,10-methylene-5,6,7,8-tetrahydrofolate + glycine + H2O = (6S)-5,6,7,8-tetrahydrofolate + L-serine [RHEA:15481]
Member: methylenetetrahydrofolate reductase (NADH) (EC 1.5.1.54); methylenetetrahydrofolate reductase [NAD(P)H] (EC 1.5.1.20). Genes: metF (H0A62_04875, A0A853GXS6)
  (6S)-5-methyl-5,6,7,8-tetrahydrofolate + NAD(+) = (6R)-5,10-methylene-5,6,7,8-tetrahydrofolate + NADH + H(+) [RHEA:19821]
Member: methylenetetrahydrofolate dehydrogenase (NADP(+)) (EC 1.5.1.5); methenyltetrahydrofolate cyclohydrolase (EC 3.5.4.9). Genes: folD (H0A62_10785, A0A853H240)
  (6R)-5,10-methylene-5,6,7,8-tetrahydrofolate + NADP(+) = (6R)-5,10-methenyltetrahydrofolate + NADPH [RHEA:22812]
  (6R)-5,10-methenyltetrahydrofolate + H2O = (6R)-10-formyltetrahydrofolate + H(+) [RHEA:23700]
